UDP-alpha-D-xylose biosynthesis in Phoenicopterus ruber ruber

Class: Nucleotide-sugar biosynthesis. Proteins placed by automatic annotation (unreviewed entries).

Sub-pathway: UDP-alpha-D-xylose from UDP-alpha-D-glucuronate
Step 1 of 1: UDP-glucuronate decarboxylase (EC 4.1.1.35). Genes: N337_05308 (A0A091UBW4)
  UDP-alpha-D-glucuronate + H(+) = UDP-alpha-D-xylose + CO2 [RHEA:23916]
